Ribosome - Streptomyces niveus
KEGG pathway snw03010
Organism: Streptomyces niveus (Prokaryotes > Bacteria > Actinomycetota > Streptomyces)
The steps and any description are KEGG's general ones. This genome's genes are matched to them by orthology.
Class: Genetic Information Processing > Translation

[Genes]
  BBN63_08155: 16S ribosomal RNA [K01977]
  BBN63_13945: 16S ribosomal RNA [K01977]
  BBN63_18185: 16S ribosomal RNA [K01977]
  BBN63_21690: 16S ribosomal RNA [K01977]
  BBN63_27555: 16S ribosomal RNA [K01977]
  BBN63_29790: 16S ribosomal RNA [K01977]
  BBN63_08150: 23S ribosomal RNA [K01980]
  BBN63_13940: 23S ribosomal RNA [K01980]
  BBN63_18190: 23S ribosomal RNA [K01980]
  BBN63_21695: 23S ribosomal RNA [K01980]
  BBN63_27560: 23S ribosomal RNA [K01980]
  BBN63_29795: 23S ribosomal RNA [K01980]
  rrf (BBN63_08145): 5S ribosomal RNA [K01985]
  rrf (BBN63_13935): 5S ribosomal RNA [K01985]
  rrf (BBN63_18195): 5S ribosomal RNA [K01985]
  rrf (BBN63_21700): 5S ribosomal RNA [K01985]
  rrf (BBN63_27565): 5S ribosomal RNA [K01985]
  rrf (BBN63_29800): 5S ribosomal RNA [K01985]
  BBN63_26655: 30S ribosomal protein S1 [K02945]
  BBN63_08575: 30S ribosomal protein S2 [K02967]
  BBN63_12925: 30S ribosomal protein S3 [K02982]
  BBN63_29215: 30S ribosomal protein S4 [K02986]
  BBN63_12870: 30S ribosomal protein S5 [K02988]
  BBN63_16870: 30S ribosomal protein S6 [K02990]
  BBN63_13075: 30S ribosomal protein S7 [K02992]
  BBN63_12885: 30S ribosomal protein S8 [K02994]
  BBN63_12790: 30S ribosomal protein S9 [K02996]
  BBN63_12960: 30S ribosomal protein S10 [K02946]
  BBN63_12825: 30S ribosomal protein S11 [K02948]
  BBN63_13080: 30S ribosomal protein S12 [K02950]
  BBN63_12830: 30S ribosomal protein S13 [K02952]
  rpsN (BBN63_12890): 30S ribosomal protein S14 [K02954]
  BBN63_08210: 30S ribosomal protein S15 [K02956]
  BBN63_08685: 30S ribosomal protein S16 [K02959]
  BBN63_12910: 30S ribosomal protein S17 [K02961]
  BBN63_16880: 30S ribosomal protein S18 [K02963]
  BBN63_12935: 30S ribosomal protein S19 [K02965]
  BBN63_23885: 30S ribosomal protein S20 [K02968]
  BBN63_13110: 50S ribosomal protein L1 [K02863]
  BBN63_12940: 50S ribosomal protein L2 [K02886]
  BBN63_12955: 50S ribosomal protein L3 [K02906]
  BBN63_12950: 50S ribosomal protein L4 [K02926]
  BBN63_12895: 50S ribosomal protein L5 [K02931]
  BBN63_12880: 50S ribosomal protein L6 [K02933]
  BBN63_16885: 50S ribosomal protein L9 [K02939]
  BBN63_13100: 50S ribosomal protein L10 [K02864]
  BBN63_13115: 50S ribosomal protein L11 [K02867]
  BBN63_13095: 50S ribosomal protein L7/L12 [K02935]
  BBN63_12795: 50S ribosomal protein L13 [K02871]
  BBN63_12905: 50S ribosomal protein L14 [K02874]
  BBN63_12860: 50S ribosomal protein L15 [K02876]
  BBN63_12920: 50S ribosomal protein L16 [K02878]
  BBN63_12815: 50S ribosomal protein L17 [K02879]
  BBN63_12875: 50S ribosomal protein L18 [K02881]
  BBN63_08665: 50S ribosomal protein L19 [K02884]
  BBN63_28720: 50S ribosomal protein L20 [K02887]
  BBN63_23725: 50S ribosomal protein L21 [K02888]
  BBN63_12930: 50S ribosomal protein L22 [K02890]
  BBN63_12945: 50S ribosomal protein L23 [K02892]
  BBN63_12900: 50S ribosomal protein L24 [K02895]
  BBN63_20960: 50S ribosomal protein L25/general stress protein Ctc [K02897]
  BBN63_23730: 50S ribosomal protein L27 [K02899]
  BBN63_08845: 50S ribosomal protein L28 [K02902]
  BBN63_12915: 50S ribosomal protein L29 [K02904]
  BBN63_12865: 50S ribosomal protein L30 [K02907]
  BBN63_10065: 50S ribosomal protein L31 [K02909]
  BBN63_33750: 50S ribosomal protein L31 [K02909]
  BBN63_08805: 50S ribosomal protein L32 [K02911]
  BBN63_13180: 50S ribosomal protein L33 [K02913]
  BBN63_16750: 50S ribosomal protein L34 [K02914]
  BBN63_28715: 50S ribosomal protein L35 [K02916]
  BBN63_12835: 50S ribosomal protein L36 [K02919]
